KIR2DL3: predicted functional interactions
Reactome functional interaction network. Organism: Homo sapiens.

KIR2DL3 has a predicted functional interaction (classifier score) with KIR2DL1 (0.99), KIR3DL1 (0.96), KIR3DL2 (0.90).